A KEGG organism pathway
Organism: Paracoccus seriniphilus (Prokaryotes > Bacteria > Alphaproteobacteria > Paracoccus)
Derived from the reference map by orthology, which does not show that the pathway is active here.

Reaction sequence 1 (genes listed for only part of it):
1) Malonyl-[acyl-carrier protein] => Malonyl-[acp] methyl ester. Reaction R09543. No gene is listed for this step.
2) Malonyl-[acp] methyl ester => 3-Ketoglutaryl-[acp] methyl ester. Malonyl-[acp] methyl ester + Malonyl-[acyl-carrier protein] <=> 3-Ketoglutaryl-[acp] methyl ester + CO2 + Acyl-carrier protein (R10115, EC 2.3.1.179, 2.3.1.41). Catalysed by 3-oxoacyl-[acyl-carrier-protein] synthase I: fabB (JHW44_05240); 3-oxoacyl-[acyl-carrier-protein] synthase II: fabF (JHW44_04810).
3) 3-Ketoglutaryl-[acp] methyl ester => 3-Hydroxyglutaryl-[acp] methyl ester. 3-Ketoglutaryl-[acp] methyl ester + NADPH + H+ <=> 3-Hydroxyglutaryl-[acp] methyl ester + NADP+ (R10116, EC 1.1.1.100). Catalysed by 3-oxoacyl-[acyl-carrier protein] reductase: fabG (JHW44_11960), JHW44_13445, JHW44_18700.
4) 3-Hydroxyglutaryl-[acp] methyl ester => Enoylglutaryl-[acp] methyl ester. 3-Hydroxyglutaryl-[acp] methyl ester <=> Enoylglutaryl-[acp] methyl ester + H2O (R10117, EC 4.2.1.59). Catalysed by 3-hydroxyacyl-[acyl-carrier-protein] dehydratase: fabZ (JHW44_07535).
5) Enoylglutaryl-[acp] methyl ester => Glutaryl-[acp] methyl ester. Enoylglutaryl-[acp] methyl ester + NADPH + H+ <=> Glutaryl-[acp] methyl ester + NADP+ (R10118, EC 1.3.1.10). Catalysed by enoyl-[acyl-carrier protein] reductase I: JHW44_05235, fabI (JHW44_05655), fabI (JHW44_19795).
6) Glutaryl-[acp] methyl ester => 3-Ketopimeloyl-[acp] methyl ester. Glutaryl-[acp] methyl ester + Malonyl-[acyl-carrier protein] <=> 3-Ketopimeloyl-[acp] methyl ester + CO2 + Acyl-carrier protein (R10119, EC 2.3.1.179, 2.3.1.41). Catalysed by 3-oxoacyl-[acyl-carrier-protein] synthase I: fabB; 3-oxoacyl-[acyl-carrier-protein] synthase II: fabF.
7) 3-Ketopimeloyl-[acp] methyl ester => 3-Hydroxypimeloyl-[acp] methyl ester. 3-Ketopimeloyl-[acp] methyl ester + NADPH + H+ <=> 3-Hydroxypimeloyl-[acp] methyl ester + NADP+ (R10120, EC 1.1.1.100). Catalysed by 3-oxoacyl-[acyl-carrier protein] reductase: fabG, JHW44_13445, JHW44_18700.
8) 3-Hydroxypimeloyl-[acp] methyl ester => Enoylpimeloyl-[acp] methyl ester. 3-Hydroxypimeloyl-[acp] methyl ester <=> Enoylpimeloyl-[acp] methyl ester + H2O (R10121, EC 4.2.1.59). Catalysed by 3-hydroxyacyl-[acyl-carrier-protein] dehydratase: fabZ.
9) Enoylpimeloyl-[acp] methyl ester => Pimeloyl-[acyl-carrier protein] methyl ester. Enoylpimeloyl-[acp] methyl ester + NADPH + H+ <=> Pimeloyl-[acyl-carrier protein] methyl ester + NADP+ (R10122, EC 1.3.1.10). Catalysed by enoyl-[acyl-carrier protein] reductase I: JHW44_05235, fabI.
10) Pimeloyl-[acyl-carrier protein] methyl ester => Pimeloyl-[acyl-carrier protein]. Reaction R09725. No gene is listed for this step.

Reaction sequence 2 (genes listed for only part of it):
1) Pimeloyl-[acyl-carrier protein] => 8-Amino-7-oxononanoate. Pimeloyl-[acyl-carrier protein] + L-Alanine <=> 8-Amino-7-oxononanoate + Acyl-carrier protein + CO2 (R10124, EC 2.3.1.47). Catalysed by 8-amino-7-oxononanoate synthase: JHW44_01595.
2) New starting compound: Pimeloyl-CoA => 8-Amino-7-oxononanoate. Pimeloyl-CoA + L-Alanine <=> 8-Amino-7-oxononanoate + CoA + CO2 (R03210, EC 2.3.1.47). Catalysed by 8-amino-7-oxononanoate synthase: JHW44_01595.
3) 8-Amino-7-oxononanoate => 7,8-Diaminononanoate. S-Adenosyl-L-methionine + 8-Amino-7-oxononanoate <=> S-Adenosyl-4-methylthio-2-oxobutanoate + 7,8-Diaminononanoate (R03231, EC 2.6.1.62). Catalysed by adenosylmethionine---8-amino-7-oxononanoate aminotransferase: JHW44_01600.
4) 7,8-Diaminononanoate => Dethiobiotin. Reaction R03182. No gene is listed for this step.
5) Dethiobiotin => Biotin. Dethiobiotin + Sulfur donor + 2 S-Adenosyl-L-methionine + 2 e- + 2 H+ <=> Biotin + 2 L-Methionine + 2 5'-Deoxyadenosine (R01078, EC 2.8.1.6). Catalysed by biotin synthase: bioB (JHW44_01590).

Further reactions:
Biotin => Biotinyl-5'-AMP. ATP + Biotin <=> Diphosphate + Biotinyl-5'-AMP (R01074, EC 6.3.4.15). Catalysed by BirA family transcriptional regulator, biotin operon repressor / biotin---[acetyl-CoA-carboxylase] ligase: JHW44_05430.
Biotinyl-5'-AMP => Holo-[carboxylase]. Biotinyl-5'-AMP + Apo-[carboxylase] <=> AMP + Holo-[carboxylase] (R05145, EC 6.3.4.15). Catalysed by BirA family transcriptional regulator, biotin operon repressor / biotin---[acetyl-CoA-carboxylase] ligase: JHW44_05430.
Biotin sulfoxide => Biotin. Biotin sulfoxide + NADPH + H+ <=> Biotin + NADP+ + H2O (R10127, EC 1.-.-.-). Catalysed by biotin/methionine sulfoxide reductase: JHW44_14340, JHW44_20020.

Compounds on the reference map, across all species:
L-Lysine; Urea; Biotin; 7,8-Diaminononanoate; Pimeloyl-CoA; 8-Amino-7-oxononanoate; Malonyl-[acyl-carrier protein]; Biotinyl-CoA; Dethiobiotin; Pimelate; Biocytin; Biotinyl-5'-AMP; Holo-[carboxylase]; Malonyl-[acp] methyl ester; Pimeloyl-[acyl-carrier protein]; Pimeloyl-[acyl-carrier protein] methyl ester; 3-Ketoglutaryl-[acp] methyl ester; 3-Hydroxyglutaryl-[acp] methyl ester; Enoylglutaryl-[acp] methyl ester; Glutaryl-[acp] methyl ester; 3-Ketopimeloyl-[acp] methyl ester; 3-Hydroxypimeloyl-[acp] methyl ester; Enoylpimeloyl-[acp] methyl ester; Bisnorbiotin; Tetranorbiotin; Biotin sulfoxide; Biotin sulfone; Long-chain acyl-[acyl-carrier protein]; 8-Amino-7-(carboxyamino)nonanoate

This pathway is Biotin metabolism - Paracoccus seriniphilus.
KEGG pathway psew00780
Class: Metabolism > Metabolism of cofactors and vitamins

Biotin (vitamin H or vitamin B7) is the essential cofactor of biotin-dependent carboxylases, such as pyruvate carboxylase and acetyl-CoA carboxylase. Mammals cannot synthesize biotin, while in bacteria, fungi, and plants it is synthesized from pimelate thioester through different pathways. In E. coli and many organisms, pimelate thioester is derived from malonyl-ACP. The pathway starts with the methylation to malonyl-ACP methyl ester, followed by the fatty acid chain elongation cycle to form pimeloyl-ACP methyl ester, which is then demethylated to form pimeloyl-ACP. Pimeloyl-ACP is converted to biotin through the final four steps in the biotin bicyclic ring assembly, which are conserved among biotin-producing organisms. In B. subtilis, biotin is derived from pimeloyl-ACP formed by oxidative cleavage of long-chain acyl-ACPs. Some bacteria synthesize biotin from pimeloyl-CoA derived from pimelate. Biotin is covalently attached to biotin-dependent carboxylase by biotin protein ligase, also known as holocarboxylase synthase in mammals, to form an active holocarboxylase. After degradation of the biotinylated carboxylase into biocytin, it is further degraded by biotinidase to release free biotin, which is recycled in holocarboxylase synthesis. Biotin is catabolized by beta-oxidation of the valeric acid side chain or oxidation of sulfur in the heterocyclic ring.

Related pathways:
Fatty acid biosynthesis; Lysine degradation
